Gut microbiome atlas model msp_0425: Valine, leucine and isoleucine degradation
Organism: unclassified Clostridiales 6 (metagenomic species pangenome msp_0425)
9 reactions.
The model file names no subsystems; reactions are grouped by the subsystem or pathway that their identifiers have in BiGG, VMH, KEGG or MetaCyc, so a group may be only a fragment of its pathway.

1. L-Leucine:2-oxoglutarate aminotransferase, EC 2.6.1.42, 2.6.1.6, 2.6.1.67
   2-Oxoglutarate + L-Leucine <=> L-Glutamate + 4MOP  (cytosol)

2. L-Valine:2-oxoglutarate aminotransferase, EC 2.6.1.42, 2.6.1.6
   2-Oxoglutarate + L-Valine <=> L-Glutamate + 3-Methyl-2-oxobutanoate  (cytosol)

3. L-Isoleucine:2-oxoglutarate aminotransferase, EC 2.6.1.42
   2-Oxoglutarate + L-Isoleucine <=> L-Glutamate + 3MOP  (cytosol)

4. L-3-Amino-isobutanoate:2-oxoglutarate aminotransferase, EC 2.6.1.22
   2-Oxoglutarate + L-3-Amino-isobutyrate <=> L-Glutamate + 3-Oxo-2-methylpropanoate  (cytosol)

5. (S)-Methylmalonate semialdehyde:NAD+ oxidoreductase, EC 1.2.1.3
   H2O + NAD + 3-Oxo-2-methylpropanoate => NADH + 2 H+ + Methylmalonate  (cytosol)

6. 3-Hydroxyisopentyl-CoA hydro-lyase, EC 4.2.1.17
   3-Hydroxyisovaleryl-CoA => H2O + Dimethylacryloyl-CoA  (cytosol)

7. 3-Methylbutanoyl-CoA:(acceptor) 2,3-oxidoreductase, EC 1.3.99.3, 1.3.99.10
   FADH2 + Dimethylacryloyl-CoA => FAD + Isovaleryl-CoA  (cytosol)

8. (2S,3S)-3-Hydroxy-2-methylbutanoyl-CoA hydro-liase, EC 4.2.1.17
   2-methyl-3-hydroxy-butyryl-CoA <=> H2O + Tiglyl-CoA  (cytosol)

9. (S)-3-Hydroxyisobutyryl-CoA hydro-lyase, EC 4.2.1.17
   H2O + Methacrylyl-CoA <=> (S)-3-Hydroxyisobutyryl-CoA  (cytosol)